Ubiquinone biosynthesis in Columbina picui

Class: Cofactor biosynthesis. Proteins placed by automatic annotation (unreviewed entries).

Member: 4-hydroxybenzoate polyprenyltransferase (EC 2.5.1.39). Genes: Ubiad1 (COLPIC_R12230, A0A7K4RQZ0)
  all-trans-decaprenyl diphosphate + 4-hydroxybenzoate = 4-hydroxy-3-(all-trans-decaprenyl)benzoate + diphosphate [RHEA:44564]
  menadiol + (2E,6E,10E)-geranylgeranyl diphosphate = menaquinol-4 + diphosphate [RHEA:74083]
Other members. Genes: Coq9 (COLPIC_R02201, A0A7K4S5Y8)
